Organism: Lotus japonicus
Source: MapMan bin assignment (PLAZA 5.0)

Genes assigned to this bin (3):
- Lj6g0026993
- Lj6g0004244
- LjContig00049g0017622

MapMan bin: Polyamine metabolism > polyamine degradation > FAD-dependent polyamine oxidase activities > peroxisomal polyamine oxidase (PAO2/3/4)
Identifier: 8.5.2.2
Parent bin: Polyamine metabolism > polyamine degradation > FAD-dependent polyamine oxidase activities
